Pyridoxine 5'-phosphate biosynthesis in Povalibacter uvarum

Class: Cofactor biosynthesis. Proteins placed by automatic annotation (unreviewed entries).

Sub-pathway: pyridoxine 5'-phosphate from D-erythrose 4-phosphate
Step 3 of 5: phosphoserine transaminase (EC 2.6.1.52). Genes: serC (HNQ60_000781, A0A841HIQ7)
  O-phospho-L-serine + 2-oxoglutarate = 3-phosphooxypyruvate + L-glutamate [RHEA:14329]
  4-(phosphooxy)-L-threonine + 2-oxoglutarate = (R)-3-hydroxy-2-oxo-4-phosphooxybutanoate + L-glutamate [RHEA:16573]
Step 4 of 5: 4-hydroxythreonine-4-phosphate dehydrogenase (EC 1.1.1.262). Genes: pdxA (HNQ60_003257, A0A841HNC8)
  4-(phosphooxy)-L-threonine + NAD(+) = 3-amino-2-oxopropyl phosphate + CO2 + NADH [RHEA:32275]
Step 5 of 5: pyridoxine 5'-phosphate synthase (EC 2.6.99.2). Genes: pdxJ (HNQ60_000651, A0A841HIB5)
  3-amino-2-oxopropyl phosphate + 1-deoxy-D-xylulose 5-phosphate = pyridoxine 5'-phosphate + phosphate + 2 H2O + H(+) [RHEA:15265]
